A KEGG organism pathway
Organism: Hoeflea alexandrii (Prokaryotes > Bacteria > Alphaproteobacteria > Hoeflea)
Projected from a reference pathway through KEGG orthologs, so not all of it need apply to this organism.
Only part of this genome's gene assignments is listed here.

[Reaction sequence 1 (genes listed for only part of it)]
(1) Acetyl-[acyl-carrier protein] + Malonyl-[acyl-carrier protein] => Acetoacetyl-[acp]. Acetyl-[acyl-carrier protein] + Malonyl-[acyl-carrier protein] <=> Acetoacetyl-[acp] + CO2 + Acyl-carrier protein (R04355, EC 2.3.1.179, 2.3.1.41). Catalysed by 3-oxoacyl-[acyl-carrier-protein] synthase I: fabB (ABWH89_01720); 3-oxoacyl-[acyl-carrier-protein] synthase II: fabF (ABWH89_17895).
(2) Acetoacetyl-[acp] <=> (3R)-3-Hydroxybutanoyl-[acyl-carrier protein]. Reaction R04533.
(3) (3R)-3-Hydroxybutanoyl-[acyl-carrier protein] <=> But-2-enoyl-[acyl-carrier protein]. (3R)-3-Hydroxybutanoyl-[acyl-carrier protein] <=> But-2-enoyl-[acyl-carrier protein] + H2O (R04428, EC 4.2.1.59). Catalysed by 3-hydroxyacyl-[acyl-carrier protein] dehydratase / trans-2-decenoyl-[acyl-carrier protein] isomerase: fabA (ABWH89_01715).
(4) But-2-enoyl-[acyl-carrier protein] <=> Butyryl-[acp]. Butyryl-[acp] + NAD+ <=> But-2-enoyl-[acyl-carrier protein] + NADH + H+ (R04429, EC 1.3.1.9). Catalysed by enoyl-[acyl-carrier protein] reductase I: fabI (ABWH89_01725), fabI (ABWH89_19690). Alternatively: Butyryl-[acp] + NADP+ <=> But-2-enoyl-[acyl-carrier protein] + NADPH + H+ (R04430, EC 1.3.1.10). Catalysed by enoyl-[acyl-carrier protein] reductase I: fabI.
(5) Butyryl-[acp] + Malonyl-[acyl-carrier protein] => 3-Oxohexanoyl-[acp]. Butyryl-[acp] + Malonyl-[acyl-carrier protein] <=> 3-Oxohexanoyl-[acp] + CO2 + Acyl-carrier protein (R04952, EC 2.3.1.179, 2.3.1.41). Catalysed by 3-oxoacyl-[acyl-carrier-protein] synthase I: fabB; 3-oxoacyl-[acyl-carrier-protein] synthase II: fabF.
(6) 3-Oxohexanoyl-[acp] <=> (3R)-3-Hydroxyhexanoyl-[acyl-carrier protein]. Reaction R04953.
(7) (3R)-3-Hydroxyhexanoyl-[acyl-carrier protein] <=> trans-Hex-2-enoyl-[acp]. (3R)-3-Hydroxyhexanoyl-[acyl-carrier protein] <=> trans-Hex-2-enoyl-[acp] + H2O (R04954, EC 4.2.1.59). Catalysed by 3-hydroxyacyl-[acyl-carrier protein] dehydratase / trans-2-decenoyl-[acyl-carrier protein] isomerase: fabA.
(8) trans-Hex-2-enoyl-[acp] <=> Hexanoyl-[acp]. Hexanoyl-[acp] + NAD+ <=> trans-Hex-2-enoyl-[acp] + NADH + H+ (R04955, EC 1.3.1.9). Catalysed by enoyl-[acyl-carrier protein] reductase I: fabI. Alternatively: Hexanoyl-[acp] + NADP+ <=> trans-Hex-2-enoyl-[acp] + NADPH + H+ (R04956, EC 1.3.1.10). Catalysed by enoyl-[acyl-carrier protein] reductase I: fabI.
(9) Hexanoyl-[acp] + Malonyl-[acyl-carrier protein] => 3-Oxooctanoyl-[acp]. Hexanoyl-[acp] + Malonyl-[acyl-carrier protein] <=> 3-Oxooctanoyl-[acp] + CO2 + Acyl-carrier protein (R04957, EC 2.3.1.179, 2.3.1.41). Catalysed by 3-oxoacyl-[acyl-carrier-protein] synthase I: fabB; 3-oxoacyl-[acyl-carrier-protein] synthase II: fabF.
(10) 3-Oxooctanoyl-[acp] <=> (3R)-3-Hydroxyoctanoyl-[acyl-carrier protein]. Reaction R04536.
(11) (3R)-3-Hydroxyoctanoyl-[acyl-carrier protein] <=> trans-Oct-2-enoyl-[acp]. (3R)-3-Hydroxyoctanoyl-[acyl-carrier protein] <=> trans-Oct-2-enoyl-[acp] + H2O (R04537, EC 4.2.1.59). Catalysed by 3-hydroxyacyl-[acyl-carrier protein] dehydratase / trans-2-decenoyl-[acyl-carrier protein] isomerase: fabA.
(12) trans-Oct-2-enoyl-[acp] <=> Octanoyl-[acp]. Octanoyl-[acp] + NAD+ <=> trans-Oct-2-enoyl-[acp] + NADH + H+ (R04958, EC 1.3.1.9). Catalysed by enoyl-[acyl-carrier protein] reductase I: fabI. Alternatively: Octanoyl-[acp] + NADP+ <=> trans-Oct-2-enoyl-[acp] + NADPH + H+ (R04959, EC 1.3.1.10). Catalysed by enoyl-[acyl-carrier protein] reductase I: fabI.
(13) Octanoyl-[acp] + Malonyl-[acyl-carrier protein] => 3-Oxodecanoyl-[acp]. Octanoyl-[acp] + Malonyl-[acyl-carrier protein] <=> 3-Oxodecanoyl-[acp] + CO2 + Acyl-carrier protein (R04960, EC 2.3.1.179, 2.3.1.41). Catalysed by 3-oxoacyl-[acyl-carrier-protein] synthase I: fabB; 3-oxoacyl-[acyl-carrier-protein] synthase II: fabF.
(14) 3-Oxodecanoyl-[acp] <=> (3R)-3-Hydroxydecanoyl-[acyl-carrier protein]. Reaction R04534.
(15) (3R)-3-Hydroxydecanoyl-[acyl-carrier protein] <=> trans-Dec-2-enoyl-[acp]. (3R)-3-Hydroxydecanoyl-[acyl-carrier protein] <=> trans-Dec-2-enoyl-[acp] + H2O (R04535, EC 4.2.1.59). Catalysed by 3-hydroxyacyl-[acyl-carrier protein] dehydratase / trans-2-decenoyl-[acyl-carrier protein] isomerase: fabA.
(16) trans-Dec-2-enoyl-[acp] <=> Decanoyl-[acp]. Decanoyl-[acp] + NAD+ <=> trans-Dec-2-enoyl-[acp] + NADH + H+ (R04961, EC 1.3.1.9). Catalysed by enoyl-[acyl-carrier protein] reductase I: fabI. Alternatively: Decanoyl-[acp] + NADP+ <=> trans-Dec-2-enoyl-[acp] + NADPH + H+ (R04962, EC 1.3.1.10). Catalysed by enoyl-[acyl-carrier protein] reductase I: fabI.
(17) Decanoyl-[acp] + Malonyl-[acyl-carrier protein] => 3-Oxododecanoyl-[acp]. Decanoyl-[acp] + Malonyl-[acyl-carrier protein] <=> 3-Oxododecanoyl-[acp] + CO2 + Acyl-carrier protein (R04963, EC 2.3.1.179, 2.3.1.41). Catalysed by 3-oxoacyl-[acyl-carrier-protein] synthase I: fabB; 3-oxoacyl-[acyl-carrier-protein] synthase II: fabF.
(18) 3-Oxododecanoyl-[acp] <=> (3R)-3-Hydroxydodecanoyl-[acyl-carrier protein]. Reaction R04964.
(19) (3R)-3-Hydroxydodecanoyl-[acyl-carrier protein] <=> trans-Dodec-2-enoyl-[acp]. (3R)-3-Hydroxydodecanoyl-[acyl-carrier protein] <=> trans-Dodec-2-enoyl-[acp] + H2O (R04965, EC 4.2.1.59). Catalysed by 3-hydroxyacyl-[acyl-carrier protein] dehydratase / trans-2-decenoyl-[acyl-carrier protein] isomerase: fabA.
(20) trans-Dodec-2-enoyl-[acp] <=> Dodecanoyl-[acyl-carrier protein]. Dodecanoyl-[acyl-carrier protein] + NAD+ <=> trans-Dodec-2-enoyl-[acp] + NADH + H+ (R04724, EC 1.3.1.9). Catalysed by enoyl-[acyl-carrier protein] reductase I: fabI. Alternatively: Dodecanoyl-[acyl-carrier protein] + NADP+ <=> trans-Dodec-2-enoyl-[acp] + NADPH + H+ (R04725, EC 1.3.1.10). Catalysed by enoyl-[acyl-carrier protein] reductase I: fabI.
(21) Dodecanoyl-[acyl-carrier protein] + Malonyl-[acyl-carrier protein] => 3-Oxotetradecanoyl-[acp]. Dodecanoyl-[acyl-carrier protein] + Malonyl-[acyl-carrier protein] <=> 3-Oxotetradecanoyl-[acp] + CO2 + Acyl-carrier protein (R04726, EC 2.3.1.179, 2.3.1.41). Catalysed by 3-oxoacyl-[acyl-carrier-protein] synthase I: fabB; 3-oxoacyl-[acyl-carrier-protein] synthase II: fabF.
(22) 3-Oxotetradecanoyl-[acp] <=> (3R)-3-Hydroxytetradecanoyl-[acyl-carrier protein]. Reaction R04566.
(23) (3R)-3-Hydroxytetradecanoyl-[acyl-carrier protein] <=> trans-Tetradec-2-enoyl-[acp]. (3R)-3-Hydroxytetradecanoyl-[acyl-carrier protein] <=> trans-Tetradec-2-enoyl-[acp] + H2O (R04568, EC 4.2.1.59). Catalysed by 3-hydroxyacyl-[acyl-carrier protein] dehydratase / trans-2-decenoyl-[acyl-carrier protein] isomerase: fabA.
(24) trans-Tetradec-2-enoyl-[acp] <=> Tetradecanoyl-[acp]. Tetradecanoyl-[acp] + NAD+ <=> trans-Tetradec-2-enoyl-[acp] + NADH + H+ (R04966, EC 1.3.1.9). Catalysed by enoyl-[acyl-carrier protein] reductase I: fabI. Alternatively: Tetradecanoyl-[acp] + NADP+ <=> trans-Tetradec-2-enoyl-[acp] + NADPH + H+ (R04967, EC 1.3.1.10). Catalysed by enoyl-[acyl-carrier protein] reductase I: fabI.
(25) Tetradecanoyl-[acp] + Malonyl-[acyl-carrier protein] => 3-Oxohexadecanoyl-[acp]. Tetradecanoyl-[acp] + Malonyl-[acyl-carrier protein] <=> 3-Oxohexadecanoyl-[acp] + CO2 + Acyl-carrier protein (R04968, EC 2.3.1.179, 2.3.1.41). Catalysed by 3-oxoacyl-[acyl-carrier-protein] synthase I: fabB; 3-oxoacyl-[acyl-carrier-protein] synthase II: fabF.
(26) 3-Oxohexadecanoyl-[acp] <=> (3R)-3-Hydroxypalmitoyl-[acyl-carrier protein]. Reaction R04543.
(27) (3R)-3-Hydroxypalmitoyl-[acyl-carrier protein] <=> trans-Hexadec-2-enoyl-[acp]. (3R)-3-Hydroxypalmitoyl-[acyl-carrier protein] <=> trans-Hexadec-2-enoyl-[acp] + H2O (R04544, EC 4.2.1.59). Catalysed by 3-hydroxyacyl-[acyl-carrier protein] dehydratase / trans-2-decenoyl-[acyl-carrier protein] isomerase: fabA.
(28) trans-Hexadec-2-enoyl-[acp] <=> Hexadecanoyl-[acp]. Hexadecanoyl-[acp] + NAD+ <=> trans-Hexadec-2-enoyl-[acp] + NADH + H+ (R04969, EC 1.3.1.9). Catalysed by enoyl-[acyl-carrier protein] reductase I: fabI. Alternatively: Hexadecanoyl-[acp] + NADP+ <=> trans-Hexadec-2-enoyl-[acp] + NADPH + H+ (R04970, EC 1.3.1.10). Catalysed by enoyl-[acyl-carrier protein] reductase I: fabI.

[Further reactions]
* Acetyl-CoA <=> Malonyl-CoA. ATP + Acetyl-CoA + HCO3- <=> ADP + Orthophosphate + Malonyl-CoA (R00742, EC 6.4.1.2). Catalysed by acetyl-CoA carboxylase, biotin carboxylase subunit: accC (ABWH89_16965); acetyl-CoA carboxylase carboxyl transferase subunit beta: accD (ABWH89_03110); acetyl-CoA carboxylase biotin carboxyl carrier protein: accB (ABWH89_16960).
* Hexadecanoic acid => Palmitoyl-CoA. ATP + Hexadecanoic acid + CoA <=> AMP + Palmitoyl-CoA + Diphosphate (R01280, EC 6.2.1.3). Catalysed by long-chain-fatty-acid---CoA ligase: ABWH89_00530.
* Acyl-[acyl-carrier protein] + Malonyl-[acyl-carrier protein] => 3-Oxoacyl-[acyl-carrier protein]. Acyl-[acyl-carrier protein] + Malonyl-[acyl-carrier protein] <=> 3-Oxoacyl-[acyl-carrier protein] + CO2 + Acyl-carrier protein (R02768, EC 2.3.1.179, 2.3.1.41). Catalysed by 3-oxoacyl-[acyl-carrier-protein] synthase I: fabB; 3-oxoacyl-[acyl-carrier-protein] synthase II: fabF.
* (3R)-3-Hydroxyacyl-[acyl-carrier protein] <=> trans-2,3-Dehydroacyl-[acyl-carrier protein]. (3R)-3-Hydroxyacyl-[acyl-carrier protein] <=> trans-2,3-Dehydroacyl-[acyl-carrier protein] + H2O (R10208, EC 4.2.1.59). Catalysed by 3-hydroxyacyl-[acyl-carrier protein] dehydratase / trans-2-decenoyl-[acyl-carrier protein] isomerase: fabA.
* trans-2,3-Dehydroacyl-[acyl-carrier protein] <=> Acyl-[acyl-carrier protein]. Acyl-[acyl-carrier protein] + NAD+ <=> trans-2,3-Dehydroacyl-[acyl-carrier protein] + NADH + H+ (R01403, EC 1.3.1.9). Catalysed by enoyl-[acyl-carrier protein] reductase I: fabI.
* trans-2,3-Dehydroacyl-[acyl-carrier protein] <=> Acyl-[acyl-carrier protein]. Acyl-[acyl-carrier protein] + NADP+ <=> trans-2,3-Dehydroacyl-[acyl-carrier protein] + NADPH + H+ (R01404, EC 1.3.1.10). Catalysed by enoyl-[acyl-carrier protein] reductase I: fabI.
* Hexadecanoyl-[acp] + Malonyl-[acyl-carrier protein] => 3-Oxostearoyl-[acp]. Hexadecanoyl-[acp] + Malonyl-[acyl-carrier protein] <=> 3-Oxostearoyl-[acp] + Acyl-carrier protein + CO2 (R07762, EC 2.3.1.179, 2.3.1.41). Catalysed by 3-oxoacyl-[acyl-carrier-protein] synthase I: fabB; 3-oxoacyl-[acyl-carrier-protein] synthase II: fabF.
* (2E)-Octadecenoyl-[acp] <=> Octadecanoyl-[acyl-carrier protein]. (2E)-Octadecenoyl-[acp] + NADH + H+ <=> Octadecanoyl-[acyl-carrier protein] + NAD+ (R07765, EC 1.3.1.9). Catalysed by enoyl-[acyl-carrier protein] reductase I: fabI.
* trans-Dec-2-enoyl-[acp] <=> cis-Dec-3-enoyl-[acp] (R07639, EC 5.3.3.14). Catalysed by 3-hydroxyacyl-[acyl-carrier protein] dehydratase / trans-2-decenoyl-[acyl-carrier protein] isomerase: fabA.
* Long-chain fatty acid => Long-chain acyl-CoA. ATP + Long-chain fatty acid + CoA <=> AMP + Diphosphate + Long-chain acyl-CoA (R00390, EC 6.2.1.3). Catalysed by long-chain-fatty-acid---CoA ligase: ABWH89_00530.

This pathway is Fatty acid biosynthesis - Hoeflea alexandrii.
KEGG pathway hoax00061
Class: Metabolism > Lipid metabolism

[Modules complete in this genome]
* beta-Oxidation, acyl-CoA synthesis (M00086)
* Fatty acid biosynthesis, elongation (M00083)
